Protein homeostasis > protein quality control > mitochondrial Hsp70 chaperone system > co-chaperone (Hsp40)
Carica papaya, MapMan bin assignment (PLAZA 5.0)

Identifier: 19.1.3.2
Parent bin: Protein homeostasis > protein quality control > mitochondrial Hsp70 chaperone system

Genes assigned to this bin (3):
- Cpa.g.sc198.40
- Cpa.g.sc27.174
- Cpa.g.sc444.1
